Organism: Desulfosporosinus metallidurans. Proteins placed by automatic annotation (unreviewed entries).

Sub-pathway: XMP from xanthine
Step 1 of 1: xanthine phosphoribosyltransferase (EC 2.4.2.22). Genes: xpt (DSOL_2594, A0A1Q8QW60)
  XMP + diphosphate = xanthine + 5-phospho-alpha-D-ribose 1-diphosphate [RHEA:10800]

Pathway: XMP biosynthesis via salvage pathway (purine metabolism) in Desulfosporosinus metallidurans.
